AMP biosynthesis via de novo pathway in Cohaesibacter marisflavi

Class: Purine metabolism. Proteins placed by automatic annotation (unreviewed entries).

Sub-pathway: AMP from IMP
Step 1 of 2: adenylosuccinate synthase (EC 6.3.4.4). Genes: purA (SAMN04488056_10788, A0A1I5HRJ4)
  IMP + L-aspartate + GTP = N(6)-(1,2-dicarboxyethyl)-AMP + GDP + phosphate + 2 H(+) [RHEA:15753]
Step 2 of 2: adenylosuccinate lyase (EC 4.3.2.2). Genes: SAMN04488056_1132 (A0A1I5K338)
  (2S)-2-[5-amino-1-(5-phospho-beta-D-ribosyl)imidazole-4-carboxamido]succinate = 5-amino-1-(5-phospho-beta-D-ribosyl)imidazole-4-carboxamide + fumarate [RHEA:23920]
  N(6)-(1,2-dicarboxyethyl)-AMP = fumarate + AMP [RHEA:16853]
